Guanine degradation in Paraburkholderia dinghuensis

Class: Purine metabolism. Proteins placed by automatic annotation (unreviewed entries).

Sub-pathway: xanthine from guanine
Step 1 of 1: guanine deaminase (EC 3.5.4.3). Genes: guaD (D1Y85_00975, A0A3N6NLA1)
  guanine + H2O + H(+) = xanthine + NH4(+) [RHEA:14665]
